Organism: Petunia axillaris
Source: MapMan bin assignment (PLAZA 5.0)

Genes assigned to this bin (1):
- Peaxi162Scf00680g00415

MapMan bin: Solute transport > porins > outer membrane porin (OEP21)
Identifier: 24.4.2
Parent bin: Solute transport > porins
